Organism: Pan troglodytes

Ligands in cell-cell communication lists:
1. [this receptor]: listed by ConnectomeDB2025; inferred from the human pair; PMID 10814828
2. JAML: listed by ConnectomeDB2025; inferred from the human pair; PMID 15800062

Receptor: CXADR